Nucleotide interconversion in Streptococcus vestibularis ATCC 49124
Subsystem of AGORA2 Streptococcus vestibularis ATCC 49124, a genome-scale metabolic model of Streptococcus vestibularis ATCC 49124, version 2.01. It holds 65 reactions and 44 genes.

- 2,3-cyclic UMP(1-) + H2O -> 3-UMP(2-) + H+ in the cytosol. 2,3-Cyclic UMP 3-nucleotidohydrolase (EC 3.1.4.16), encoded by HMPREF9425_RS08350. MetaNetX MNXR34.
- 2,3-Cyclic CMP + H2O -> 3-cmp + H+ in the cytosol. 2,3-Cyclic CMP 3-nucleotidohydrolase (EC 3.1.4.16), encoded by HMPREF9425_RS08350. MetaNetX MNXR35.
- 2,3-Cyclic AMP + H2O -> 3-AMP(2-) + H+ in the cytosol. 2,3-Cyclic AMP 3-nucleotidohydrolase (EC 3.1.4.16), encoded by HMPREF9425_RS08350. MetaNetX MNXR36.
- 2,3-Cyclic GMP + H2O -> 3-GMP + H+ in the cytosol. 2,3-Cyclic GMP 3-nucleotidohydrolase (EC 3.1.4.16), encoded by HMPREF9425_RS08350. MetaNetX MNXR37.
- AMP + ATP <-> 2 ADP in the cytosol. Adenylate Kinase (EC 2.7.4.3), encoded by 889206.3.722_17.peg. Rhea 12976; KEGG R00127; MetaNetX MNXR95450.
- AMP + triphosphate(5-) <-> ADP + Diphosphate in the cytosol. adenylate kinase (Inorganic triphosphate) (EC 2.7.4.3), encoded by EL076_RS09325 or HMPREF9425_RS00525. MetaNetX MNXR480.
- AMP + GTP <-> ADP + GDP in the cytosol. Adentylate Kinase (GTP) (EC 2.7.4.10, 2.7.4.4), encoded by 889206.3.722_17.peg. MetaNetX MNXR95452.
- ATP -> 3,5-cyclic AMP(1-) + Diphosphate in the cytosol. Adenylate Cyclase (EC 4.6.1.1), encoded by (EL076_RS07105 or HMPREF9425_RS02750) or (EL076_RS07105 or HMPREF9425_RS02750). Rhea 15392; KEGG R00089; MetaNetX MNXR95444.
- ADPribose + H2O -> AMP + 2 H+ + alpha-D-Ribose 5-phosphate in the cytosol. ADPribose Diphosphatase (EC 3.6.1.13), encoded by HMPREF9425_RS06520 or WP_003097648.1. MetaNetX MNXR95480.
- L-aspartate + GTP + IMP -> N6-(1,2-Dicarboxyethyl)-AMP + GDP + 2 H+ + phosphate in the cytosol. Adenylosuccinate Synthase (EC 6.3.4.4), encoded by 889206.3.695.peg. Rhea 15756; KEGG R01135; MetaNetX MNXR95495.
- H2O + adenosine 3,5-bismonophosphate(4-) -> AMP + phosphate in the cytosol. 3, 5-Bisphosphate Nucleotidase (EC 3.1.3.7, 3.1.3.97), no gene assigned. Rhea 10043; KEGG R00188; MetaNetX MNXR96321.
- ATP + Cytidine -> ADP + CMP + H+ in the cytosol. ATPcytidine 5-Phosphotransferase (EC 2.7.1.213, 2.7.1.48), encoded by HMPREF9425_RS03725 or udk. Rhea 24677; KEGG R00513; MetaNetX MNXR97041.
- Cytidine + GTP -> CMP + GDP + H+ in the cytosol. cytidine kinase (GTP) (EC 2.7.1.213, 2.7.1.48), encoded by HMPREF9425_RS03725 or udk. Rhea 28165; KEGG R00517; MetaNetX MNXR97042.
- ATP + dGMP <-> ADP + dGDP in the cytosol. Deoxyguanylate Kinase (dGMP:ATP) (EC 2.7.4.12, 2.7.4.13, 2.7.4.8), encoded by (HMPREF9425_RS02830 or gmk) or (HMPREF9425_RS02830 or gmk). Rhea 12700; KEGG R02090; MetaNetX MNXR97320.
- AMP + dGTP <-> ADP + dGDP in the cytosol. adenylate kinase (dGTP), encoded by 889206.3.722_17.peg.
- ATP + dGDP <-> ADP + dGTP in the cytosol. Nucleoside-Diphosphate Kinase (ATP:dGDP) (EC 2.7.4.6), encoded by HMPREF9425_RS05045 or WP_003097258.1. Rhea 27693; KEGG R01857; MetaNetX MNXR96118.
- ATP + Deoxyuridine -> ADP + dUMP + H+ in the cytosol. Deoxyuridine Kinase (ATP:Deoxyuridine) (EC 2.7.1.145, 2.7.1.21), encoded by HMPREF9425_RS05650 or EL076_RS03980. Rhea 28209; KEGG R02099; MetaNetX MNXR97817.
- dUMP + 5,10-Methylenetetrahydrofolate -> 7,8-Dihydrofolate + dTMP in the cytosol. Thymidylate Synthase (EC 2.1.1.45), encoded by 889206.3.1181_20.peg. KEGG R02101; MetaNetX MNXR104889.
- ATP + dTMP -> ADP + dTDP in the cytosol. DTMP Kinase (EC 2.7.4.12, 2.7.4.13, 2.7.4.9), encoded by HMPREF9425_RS06800 or tmk. Rhea 13520; KEGG R02094; MetaNetX MNXR97804.
- AMP + dTTP <-> ADP + dTDP in the cytosol. adenylate kinase (dTTP), encoded by 889206.3.722_17.peg.
- ATP + dTDP <-> ADP + dTTP in the cytosol. Nucleoside-Diphosphate Kinase (ATP:dTDP) (EC 2.7.4.6), encoded by HMPREF9425_RS05045 or WP_003097258.1. Rhea 27685; KEGG R02093; MetaNetX MNXR101937.
- ATP + dUMP <-> ADP + dUDP in the cytosol. ATP:dUMP Phosphotransferase (EC 3.2.1.18), encoded by (gmk or HMPREF9425_RS02830) or tmk. MetaNetX MNXR70065.
- AMP + dUTP <-> ADP + dUDP in the cytosol. adenylate kinase (dUTP), encoded by 889206.3.722_17.peg.
- ATP + dUDP <-> ADP + dUTP in the cytosol. Nucleoside-Diphosphate Kinase (ATP:dUDP) (EC 2.7.4.6), encoded by HMPREF9425_RS05045 or WP_003097258.1. Rhea 28585; KEGG R02331; MetaNetX MNXR101938.
- Deoxyuridine + phosphate <-> 2-Deoxy-D-ribose 1-phosphate + uracil in the cytosol. Deoxyuridine Phosphorylase (EC 2.4.2.1, 2.4.2.2, 2.4.2.3, 2.4.2.4), encoded by (HMPREF9425_RS04395 or HMPREF9425_RS04380) or (EL076_RS04125 or HMPREF9425_RS05505) or (EL076_RS05235 or WP_003093061.1). Rhea 22827; KEGG R02484; MetaNetX MNXR97818.
- H2O + IMP + NAD+ -> H+ + NADH + Xanthosine 5-phosphate in the cytosol. IMP Dehydrogenase (EC 1.1.1.205), encoded by 889206.3.853_19.peg. Rhea 11711; KEGG R01130; MetaNetX MNXR100830.
- ATP + L-glutamine + H2O + Xanthosine 5-phosphate -> AMP + L-glutamate + GMP + 2 H+ + Diphosphate in the cytosol. GMP Synthase (EC 6.3.5.2), encoded by 889206.3.23_17.peg. Rhea 11683; KEGG R01231; MetaNetX MNXR100384.
- ATP + GMP <-> ADP + GDP in the cytosol. Guanylate Kinase (GMP:ATP) (EC 2.7.4.8), encoded by (gmk or HMPREF9425_RS02830) or (HMPREF9425_RS02830 or gmk). Rhea 20783; KEGG R00332; MetaNetX MNXR100144.
- dATP + GMP <-> dADP + GDP in the cytosol. guanylate kinase (GMPdATP) (EC 2.7.4.8), encoded by gmk or HMPREF9425_RS02830. MetaNetX MNXR69139.
- AMP + dATP <-> ADP + dADP in the cytosol. adenylate kinase (dATP), encoded by 889206.3.722_17.peg.
- ATP + dADP <-> ADP + dATP in the cytosol. Nucleoside-Diphosphate Kinase (ATP:dADP) (EC 2.7.4.6), encoded by HMPREF9425_RS05045 or WP_003097258.1. Rhea 27677; KEGG R01137; MetaNetX MNXR101940.
- ATP + dAMP(2-) <-> ADP + dADP in the cytosol. ATP:AMP Phosphotransferase Ec:2.7.4.11, encoded by EL076_RS09325 or HMPREF9425_RS00525. MetaNetX MNXR68634.
- GMP + H2O -> Guanosine + phosphate in the cytosol. 5-Nucleotidase (GMP) (EC 3.1.3.5), encoded by HMPREF9425_RS09100. Rhea 27717; KEGG R01227; MetaNetX MNXR100381.
- Guanosine + H2O + H+ <-> Ammonium + xanthosine in the cytosol. Guanosine Aminohydrolase (EC 3.5.4.15), encoded by WP_037621427.1 or HMPREF9425_RS03865. KEGG R02145; MetaNetX MNXR105466.
- phosphate + xanthosine <-> alpha-D-Ribose 1-phosphate + Xanthine in the cytosol. Purine-Nucleoside Phosphorylase (Xanthosine) (EC 2.4.2.-, 2.4.2.1), encoded by (HMPREF9425_RS04380 or HMPREF9425_RS04395) or (EL076_RS05235 or WP_003093061.1). Rhea 27641; KEGG R02297; MetaNetX MNXR103349.
- Adenosine + phosphate <-> Adenine + alpha-D-Ribose 1-phosphate in the cytosol. Purine-Nucleoside Phosphorylase (Adenosine) (EC 2.4.2.1), encoded by (HMPREF9425_RS04380 or HMPREF9425_RS04395) or (EL076_RS05235 or WP_003093061.1). Rhea 27645; KEGG R01561; MetaNetX MNXR103343.
- H2O + Xanthosine 5-phosphate -> phosphate + xanthosine in the cytosol. 5-Nucleotidase (XMP) (EC 3.1.3.5), encoded by HMPREF9425_RS09100. Rhea 28533; KEGG R02719; MetaNetX MNXR102029.
- H2O + Inosine -> Hypoxanthine + D-ribose in the cytosol. Inosine hydrolase (EC 3.2.2.8), encoded by WP_003097574.1. MetaNetX MNXR69281.
- ATP + GDP <-> ADP + GTP in the cytosol. Nucleoside-Diphosphate Kinase (ATP:GDP) (EC 2.7.4.6), encoded by HMPREF9425_RS05045 or WP_003097258.1. Rhea 27689; KEGG R00330; MetaNetX MNXR96119.
- ATP + dIDP <-> ADP + dITP(4-) in the cytosol. Nucleoside-Diphosphate Kinase (ATP:DIDP) (EC 2.7.4.6), encoded by WP_003097258.1. Rhea 30942; KEGG R03530; MetaNetX MNXR101934.
- ATP + UDP <-> ADP + UTP in the cytosol. Nucleoside-Diphosphate Kinase (ATP:UDP) (EC 2.7.4.6), encoded by 889206.3.833_16.peg. Rhea 25101; KEGG R00156; MetaNetX MNXR101935.
- ATP + Ammonium + UTP -> ADP + CTP + 2 H+ + phosphate in the cytosol. CTP Synthase (NH3) (EC 6.3.4.2), encoded by HMPREF9425_RS08375 or (WP_037621258.1 or HMPREF9425_RS00905). Rhea 16600; KEGG R00571; MetaNetX MNXR96944.
- AMP + CTP <-> ADP + CDP in the cytosol. adenylate kinase (CTP), encoded by 889206.3.722_17.peg.
- ATP + CDP <-> ADP + CTP in the cytosol. Nucleoside-Diphosphate Kinase (ATP:CDP) (EC 2.7.4.6), encoded by HMPREF9425_RS05045 or WP_003097258.1. Rhea 25240; KEGG R00570; MetaNetX MNXR101936.
- CTP + Reduced thioredoxin -> dCTP + H2O + Oxidized thioredoxin in the cytosol. ribonucleoside-triphosphate reductase (CTP) (EC 1.17.4.2), encoded by HMPREF9425_RS00315. KEGG R02022; MetaNetX MNXR104076.
- AMP + dCTP <-> ADP + dCDP in the cytosol. adenylate kinase (dCTP), encoded by 889206.3.722_17.peg.
- ATP + dCDP <-> ADP + dCTP in the cytosol. Nucleoside-Diphosphate Kinase (ATP:dCDP) (EC 2.7.4.6), encoded by HMPREF9425_RS05045 or WP_003097258.1. Rhea 27681; KEGG R02326; MetaNetX MNXR101939.
- CDP + Reduced thioredoxin -> dCDP + H2O + Oxidized thioredoxin in the cytosol. Ribonucleoside-Diphosphate Reductase (CDP) (EC 1.17.4.1), encoded by HMPREF9425_RS08345 and HMPREF9425_RS03665 and HMPREF9425_RS03660. KEGG R02024; MetaNetX MNXR104064.
- Cytidine + UTP -> CMP + H+ + UDP in the cytosol. UTPcytidine 5-phosphotransferase (EC 2.7.1.48), encoded by HMPREF9425_RS03725 or udk. MetaNetX MNXR73672.
- Reduced thioredoxin + UTP -> dUTP + H2O + Oxidized thioredoxin in the cytosol. ribonucleoside-triphosphate reductase (UTP) (EC 1.17.4.2), encoded by HMPREF9425_RS00315. KEGG R02023; MetaNetX MNXR104079.
- AMP + UTP <-> ADP + UDP in the cytosol. Uridine triphosphate:AMP phosphotransferase (EC 2.7.4.10), encoded by 889206.3.722_17.peg. MetaNetX MNXR73615.
- ATP + IDP(3-) <-> ADP + ITP(3-) in the cytosol. Nucleoside-Diphosphate Kinase (ATP:IDP) (EC 2.7.4.6), encoded by HMPREF9425_RS05045 or WP_003097258.1. Rhea 30350; KEGG R00722; MetaNetX MNXR101941.
- ATP + Nucleoside phosphate <-> ADP + Nucleoside diphosphate in the cytosol. ATP:nucleoside-phosphate phosphotransferase, encoded by gmk or HMPREF9425_RS02830.
- dAMP(2-) + H2O -> 2-deoxyadenosine + phosphate in the cytosol. 5-Nucleotidase (dAMP) (EC 3.1.3.5, 3.1.3.89), encoded by HMPREF9425_RS09100. Rhea 29374; KEGG R02088; MetaNetX MNXR102036.
- 2-deoxyadenosine + H2O + H+ -> Deoxyinosine + Ammonium in the cytosol. Deoxyadenosine Deaminase (EC 3.5.4.4), encoded by HMPREF9425_RS05655 or add. Rhea 28193; KEGG R02556; MetaNetX MNXR97076.
- AMP + H2O -> Adenosine + phosphate in the cytosol. 5-Nucleotidase (AMP) (EC 3.1.3.5), encoded by HMPREF9425_RS09100. Rhea 29378; KEGG R00183; MetaNetX MNXR102037.
- Adenosine + ATP -> ADP + AMP + H+ in the cytosol. Adenosine Kinase (EC 2.7.1.20, 2.7.1.74), encoded by HMPREF9425_RS06240 or WP_037621535.1. Rhea 20827; KEGG R00185; MetaNetX MNXR95456.
- dGMP + H2O -> Deoxyguanosine + phosphate in the cytosol. 5-Nucleotidase (dGMP) (EC 3.1.3.5, 3.1.3.89), encoded by HMPREF9425_RS09100. Rhea 29382; KEGG R01968; MetaNetX MNXR102038.
- ADP + Reduced thioredoxin -> dADP + H2O + Oxidized thioredoxin in the cytosol. Ribonucleoside-Diphosphate Reductase (ADP) (EC 1.17.4.1), encoded by HMPREF9425_RS03665 and HMPREF9425_RS08345 and HMPREF9425_RS03660. KEGG R02017; MetaNetX MNXR104060.
- GDP + Reduced thioredoxin -> dGDP + H2O + Oxidized thioredoxin in the cytosol. Ribonucleoside-Diphosphate Reductase (GDP) (EC 1.17.4.1), encoded by HMPREF9425_RS03660 and HMPREF9425_RS08345 and HMPREF9425_RS03665. KEGG R02019; MetaNetX MNXR104062.
- Reduced thioredoxin + UDP -> dUDP + H2O + Oxidized thioredoxin in the cytosol. Ribonucleoside-Diphosphate Reductase (UDP) (EC 1.17.4.1), encoded by HMPREF9425_RS03660 and HMPREF9425_RS03665 and HMPREF9425_RS08345. KEGG R02018; MetaNetX MNXR104066.
- ATP + Reduced thioredoxin -> dATP + H2O + Oxidized thioredoxin in the cytosol. ribonucleoside-triphosphate reductase (ATP) (EC 1.17.4.2), encoded by HMPREF9425_RS00315. KEGG R02014; MetaNetX MNXR104070.
- GTP + Reduced thioredoxin -> dGTP + H2O + Oxidized thioredoxin in the cytosol. ribonucleoside-triphosphate reductase (GTP) (EC 1.17.4.2), encoded by HMPREF9425_RS00315. KEGG R02020; MetaNetX MNXR104073.
- ATP + Thymidine -> ADP + dTMP + H+ in the cytosol. Thymidine Kinase (ATP:Thymidine) (EC 2.7.1.145, 2.7.1.21), encoded by HMPREF9425_RS05650 or EL076_RS03980. KEGG R01567; MetaNetX MNXR104885.
- ATP + UMP <-> ADP + UDP in the cytosol. UMP Kinase (EC 2.7.4.14, 2.7.4.22, 2.7.4.4), encoded by (EL076_RS09325 or HMPREF9425_RS00525) or (gmk or HMPREF9425_RS02830). KEGG R00158; MetaNetX MNXR105118.